Organism: Physcomitrium patens
Source: MapMan bin assignment (MapMan store resource 542)

Genes assigned to this bin (2):
- pp3c12_19430v3.1
- pp3c8_4960v3.1

MapMan bin: Lipid metabolism > fatty acid metabolism > citrate shuttle > ATP-dependent citrate lyase heterodimer > beta chain
Identifier: 5.1.1.2.2
Parent bin: Lipid metabolism > fatty acid metabolism > citrate shuttle > ATP-dependent citrate lyase heterodimer
